Organism: Botryobasidium botryosum FD-172 SS1. Proteins placed by automatic annotation (unreviewed entries).

Sub-pathway: 2-hydroxy-3-oxobutyl phosphate from D-ribulose 5-phosphate
Step 1 of 1: 3,4-dihydroxy-2-butanone-4-phosphate synthase (EC 4.1.99.12). Genes: BOTBODRAFT_28519 (A0A067N4G5)
  D-ribulose 5-phosphate = (2S)-2-hydroxy-3-oxobutyl phosphate + formate + H(+) [RHEA:18457]

Sub-pathway: riboflavin from 2-hydroxy-3-oxobutyl phosphate and 5-amino-6-(D-ribitylamino)uracil
Step 1 of 2: 6,7-dimethyl-8-ribityllumazine synthase (EC 2.5.1.78). Genes: BOTBODRAFT_125160 (A0A067MVI6)
  (2S)-2-hydroxy-3-oxobutyl phosphate + 5-amino-6-(D-ribitylamino)uracil = 6,7-dimethyl-8-(1-D-ribityl)lumazine + phosphate + 2 H2O + H(+) [RHEA:26152]

Pathway: riboflavin biosynthesis (cofactor biosynthesis) in Botryobasidium botryosum FD-172 SS1.
